# Protein homeostasis > proteolysis > metallopeptidase activities > aminopeptidase activities > M24-class methionyl aminopeptidase (MAP1)

Organism: Oropetium thomaeum
Source: MapMan bin assignment (PLAZA 5.0)

Genes assigned to this bin (5):
Ot_Chr1_g09451, Ot_Chr9_g13977, Ot_Chr7_g13436, Ot_Chr6_g01651, Ot_Chr1_gn31236

Identifier: 19.4.5.6.1
Parent bin: Protein homeostasis > proteolysis > metallopeptidase activities > aminopeptidase activities
